Lyases: carbon-nitrogen lyases (EC 4.3) in the metabolic network rhea_VIBCH of Vibrio cholerae serotype O1 (strain ATCC 39315 / El Tor Inaba N16961)

- D-serine ammonia-lyase: pyruvate + NH4(+) <=> D-serine [generic compartment 1]. Genes: VC_A0875. EC 4.3.1.18
- 4-hydroxy-tetrahydrodipicolinate synthase: (2S,4S)-4-hydroxy-2,3,4,5-tetrahydrodipicolinate + H(+) + H2O <=> pyruvate + L-aspartate 4-semialdehyde [generic compartment 1]. Genes: VC_2157. EC 4.3.3.7
- argininosuccinate lyase: H(+) + fumarate + L-arginine <=> Argininosuccinic acid [generic compartment 1]. Genes: VC_2641. EC 4.3.2.1
- imidazole glycerol-phosphate synthase: 5-amino-1-(5-phospho-beta-D-ribosyl)imidazole-4-carboxamide + D-erythro-1-(imidazol-4-yl)glycerol 3-phosphate + H(+) + L-glutamate <=> 5-[(5-phospho-1-deoxy-D-ribulos-1-ylimino)methylamino]-1-(5-phospho-beta-D-ribosyl)imidazole-4-carboxamide + L-glutamine [generic compartment 1]. Genes: VC_1136 or VC_1138. EC 4.3.2.10
- histidine ammonia-lyase: L-histidine <=> trans-urocanate + NH4(+) [generic compartment 1]. Genes: VC_1202. EC 4.3.1.3
